MapMan bin: RNA biosynthesis > organelle machinery > RNA polymerase activities > plastid-encoded RNA polymerase (PEP) complex > regulatory co-factor components > component TAC16
Species: Sorghum bicolor
Database: MapMan bin assignment (PLAZA 5.0)
Identifier: 15.6.1.2.3.6
Parent bin: RNA biosynthesis > organelle machinery > RNA polymerase activities > plastid-encoded RNA polymerase (PEP) complex > regulatory co-factor components

Genes assigned to this bin (1):
- LOC8066748 (protein plastid transcriptionally active 16, chloroplastic)
